# Butanoate metabolism - Sediminispirochaeta smaragdinae
KEGG pathway ssm00650
Organism: Sediminispirochaeta smaragdinae (Prokaryotes > Bacteria > Spirochaetota > Sediminispirochaeta)
Projected from a reference pathway through KEGG orthologs, so not all of it need apply to this organism.
Class: Metabolism > Carbohydrate metabolism

Reactions:
  Acetone <=> Propan-2-ol. Acetone + NADPH + H+ <=> Propan-2-ol + NADP+ (R01550, EC 1.1.1.80). Catalysed by isopropanol dehydrogenase (NADP+): Spirs_1190.
  Succinate <=> Fumarate. Quinone + Succinate <=> Hydroquinone + Fumarate (R02164, EC 1.3.5.1). Catalysed by succinate dehydrogenase iron-sulfur subunit: Spirs_4015.
  Pyruvate => Acetyl-CoA. Acetyl-CoA + Formate <=> CoA + Pyruvate (R00212, EC 2.3.1.54). Catalysed by formate C-acetyltransferase: Spirs_3518.
  Pyruvate => (S)-2-Acetolactate. (S)-2-Acetolactate + CO2 <=> 2 Pyruvate (R00226, EC 2.2.1.6). Catalysed by acetolactate synthase I/II/III large subunit: Spirs_1604, Spirs_2753; acetolactate synthase I/III small subunit: Spirs_1605, Spirs_2752.
  (R)-Acetoin <=> (R,R)-Butane-2,3-diol. (R,R)-Butane-2,3-diol + NAD+ <=> (R)-Acetoin + NADH + H+ (R02946, EC 1.1.1.4). Catalysed by (R,R)-butanediol dehydrogenase / meso-butanediol dehydrogenase / diacetyl reductase: Spirs_0923.
  Diacetyl => (R)-Acetoin. (R)-Acetoin + NAD+ <=> Diacetyl + NADH + H+ (R02855, EC 1.1.1.303). Catalysed by (R,R)-butanediol dehydrogenase / meso-butanediol dehydrogenase / diacetyl reductase: Spirs_0923.
  Pyruvate => Acetyl-CoA. 2 Reduced ferredoxin + Acetyl-CoA + CO2 + 2 H+ <=> 2 Oxidized ferredoxin + Pyruvate + CoA (R01196, EC 1.2.7.1, 1.2.7.11). Catalysed by 2-oxoglutarate/2-oxoacid ferredoxin oxidoreductase subunit alpha: Spirs_0610; 2-oxoglutarate/2-oxoacid ferredoxin oxidoreductase subunit beta: Spirs_0611; pyruvate-ferredoxin/flavodoxin oxidoreductase: Spirs_0620.
  Butanal => Butanoyl-CoA. Butanal + CoA + NAD+ <=> Butanoyl-CoA + NADH + H+ (R01172, EC 1.2.1.10). Catalysed by acetaldehyde dehydrogenase / alcohol dehydrogenase: Spirs_3974; acetaldehyde dehydrogenase: Spirs_4176.
  Butanoyl-CoA <=> Butanoylphosphate. Butanoyl-CoA + Orthophosphate <=> CoA + Butanoylphosphate (R01174, EC 2.3.1.19). Catalysed by phosphate butyryltransferase: Spirs_3353.
  Crotonoyl-CoA => Butanoyl-CoA. Butanoyl-CoA + NAD+ <=> Crotonoyl-CoA + NADH + H+ (R01171, EC 1.3.1.44). Catalysed by enoyl-[acyl-carrier protein] reductase / trans-2-enoyl-CoA reductase (NAD+): Spirs_2302.
  Butanoic acid <=> Butanoylphosphate. ATP + Butanoic acid <=> ADP + Butanoylphosphate (R01688, EC 2.7.2.7). Catalysed by butyrate kinase: Spirs_0269, Spirs_3352.
  Glutaconyl-1-CoA => Crotonoyl-CoA. Glutaconyl-1-CoA <=> Crotonoyl-CoA + CO2 (R03028, EC 1.3.8.6, 7.2.4.5). Catalysed by carboxybiotin decarboxylase: Spirs_4018.
  meso-2,3-Butanediol <=> (S)-Acetoin. meso-2,3-Butanediol + NAD+ <=> (S)-Acetoin + NADH + H+ (R10504, EC 1.1.1.-). Catalysed by (R,R)-butanediol dehydrogenase / meso-butanediol dehydrogenase / diacetyl reductase: Spirs_0923.

Compounds on the reference map, across all species:
Pyruvate; Acetyl-CoA; L-Glutamate; 2-Oxoglutarate; Succinate; Succinyl-CoA; Fumarate; Methanol; Butanoyl-CoA; Acetoacetate; Acetone; Succinate semialdehyde; Butanoic acid; Acetoacetyl-CoA; 4-Aminobutanoate; (S)-3-Hydroxy-3-methylglutaryl-CoA; (R)-Malate; Diacetyl; (R)-Acetoin; Crotonoyl-CoA; 4-Hydroxybutanoic acid; (R)-3-Hydroxybutanoate; (S)-3-Hydroxybutanoyl-CoA; Maleic acid; Butanal; (S)-Acetoin; Propan-2-ol; Vinylacetyl-CoA; Glutaconyl-1-CoA; Butanoylphosphate; 2-Hydroxyglutarate; (R,R)-Butane-2,3-diol; (S,S)-Butane-2,3-diol; 2-Hydroxyglutaryl-CoA; (R)-3-Hydroxybutanoyl-CoA; (R)-3-((R)-3-Hydroxybutanoyloxy)butanoate; (S)-2-Acetolactate; 1-Butanol; Poly-beta-hydroxybutyrate; 3-Butynoate; 3-Butyn-1-al; 3-Butyn-1-ol; 4-Hydroxybutyryl-CoA; Methyl acetate; meso-2,3-Butanediol; Propane; Butane

Related pathways:
  Glycolysis / Gluconeogenesis; Citrate cycle (TCA cycle); Alanine, aspartate and glutamate metabolism; Arginine and proline metabolism; Pyruvate metabolism; Vitamin B6 metabolism
